MapMan bin: Cellular respiration > oxidative phosphorylation > NADH dehydrogenase complex > non-core modules > beta subcomplex > component NDUFB3
Species: Brassica rapa
Database: MapMan bin assignment (PLAZA 5.0)
Identifier: 2.4.1.4.2.3
Parent bin: Cellular respiration > oxidative phosphorylation > NADH dehydrogenase complex > non-core modules > beta subcomplex

Genes assigned to this bin (2):
- BraA02t08316Z
- BraA06t24227Z
